Pathway: Bacterial chemotaxis - Mumia qirimensis
KEGG pathway mqr02030
Organism: Mumia qirimensis (Prokaryotes > Bacteria > Actinomycetota > Mumia)
Genes are placed on KEGG's reference pathway by orthology. The organism may not use every step.
Only part of this genome's gene assignments is listed here.
Class: Cellular Processes > Cell motility

[Interactions and regulation (reference wiring, genes placed by orthology)]
  Key: -> activation, -| inhibition, => induced expression, =| repressed expression, --- binding, -+- dissociation, ..> indirect effect, -/- lost interaction, ... state change.
  Maltose -> AB3M34_08005 [malE]

[Genes]
  AB3M34_08005: extracellular solute-binding protein [K10108]
